Pathway: Fatty acid degradation - Thermus oshimai
KEGG pathway tos00071
Organism: Thermus oshimai (Prokaryotes > Bacteria > Deinococcota > Thermus)
Derived from the reference map by orthology, which does not show that the pathway is active here.
Class: Metabolism > Lipid metabolism

beta-Oxidation (module M00087, partly present):
Step 1: Palmitoyl-CoA => trans-Hexadec-2-enoyl-CoA. Palmitoyl-CoA + FAD <=> trans-Hexadec-2-enoyl-CoA + FADH2 (R01279, EC 1.3.8.7). Catalysed by acyl-CoA dehydrogenase: Theos_1176, Theos_1509, Theos_2455.
Step 2: trans-Hexadec-2-enoyl-CoA <=> (S)-3-Hydroxyhexadecanoyl-CoA. Reaction R04738. No gene is listed for this step.
Step 3: (S)-3-Hydroxyhexadecanoyl-CoA <=> 3-Oxopalmitoyl-CoA. (S)-3-Hydroxyhexadecanoyl-CoA + NAD+ <=> 3-Oxopalmitoyl-CoA + NADH + H+ (R04737, EC 1.1.1.35). Catalysed by 3-hydroxyacyl-CoA dehydrogenase: Theos_1531.
Step 4: 3-Oxopalmitoyl-CoA <=> Tetradecanoyl-CoA + Acetyl-CoA. Tetradecanoyl-CoA + Acetyl-CoA <=> CoA + 3-Oxopalmitoyl-CoA (R03991, EC 2.3.1.16). Catalysed by acetyl-CoA acyltransferase: Theos_1175, Theos_1530.
Step 5: Tetradecanoyl-CoA => trans-Tetradec-2-enoyl-CoA. Tetradecanoyl-CoA + FAD <=> trans-Tetradec-2-enoyl-CoA + FADH2 (R03990, EC 1.3.8.7). Catalysed by acyl-CoA dehydrogenase: Theos_1176, Theos_1509, Theos_2455.
Step 6: trans-Tetradec-2-enoyl-CoA <=> (S)-3-Hydroxytetradecanoyl-CoA. Reaction R04740. No gene is listed for this step.
Step 7: (S)-3-Hydroxytetradecanoyl-CoA <=> 3-Oxotetradecanoyl-CoA. (S)-3-Hydroxytetradecanoyl-CoA + NAD+ <=> 3-Oxotetradecanoyl-CoA + NADH (R04739, EC 1.1.1.35). Catalysed by 3-hydroxyacyl-CoA dehydrogenase: Theos_1531.
Step 8: 3-Oxotetradecanoyl-CoA <=> Lauroyl-CoA + Acetyl-CoA. Lauroyl-CoA + Acetyl-CoA <=> CoA + 3-Oxotetradecanoyl-CoA (R03858, EC 2.3.1.16). Catalysed by acetyl-CoA acyltransferase: Theos_1175, Theos_1530.
Step 9: Lauroyl-CoA => 2-trans-Dodecenoyl-CoA. Lauroyl-CoA + FAD <=> 2-trans-Dodecenoyl-CoA + FADH2 (R03857, EC 1.3.8.7). Catalysed by acyl-CoA dehydrogenase: Theos_1176, Theos_1509, Theos_2455.
Step 10: 2-trans-Dodecenoyl-CoA <=> (S)-3-Hydroxydodecanoyl-CoA. Reaction R04170. No gene is listed for this step.
Step 11: (S)-3-Hydroxydodecanoyl-CoA <=> 3-Oxododecanoyl-CoA. (S)-3-Hydroxydodecanoyl-CoA + NAD+ <=> 3-Oxododecanoyl-CoA + NADH + H+ (R04741, EC 1.1.1.35). Catalysed by 3-hydroxyacyl-CoA dehydrogenase: Theos_1531.
Step 12: 3-Oxododecanoyl-CoA <=> Decanoyl-CoA + Acetyl-CoA. Decanoyl-CoA + Acetyl-CoA <=> CoA + 3-Oxododecanoyl-CoA (R04742, EC 2.3.1.16). Catalysed by acetyl-CoA acyltransferase: Theos_1175, Theos_1530.
Step 13: Decanoyl-CoA => trans-Dec-2-enoyl-CoA. Decanoyl-CoA + FAD <=> trans-Dec-2-enoyl-CoA + FADH2 (R04754, EC 1.3.8.7). Catalysed by acyl-CoA dehydrogenase: Theos_1176, Theos_1509, Theos_2455.
Step 14: trans-Dec-2-enoyl-CoA <=> (S)-Hydroxydecanoyl-CoA. Reaction R04744. No gene is listed for this step.
Step 15: (S)-Hydroxydecanoyl-CoA <=> 3-Oxodecanoyl-CoA. (S)-Hydroxydecanoyl-CoA + NAD+ <=> 3-Oxodecanoyl-CoA + NADH + H+ (R04743, EC 1.1.1.35). Catalysed by 3-hydroxyacyl-CoA dehydrogenase: Theos_1531.
Step 16: 3-Oxodecanoyl-CoA <=> Octanoyl-CoA + Acetyl-CoA. Octanoyl-CoA + Acetyl-CoA <=> CoA + 3-Oxodecanoyl-CoA (R03778, EC 2.3.1.16). Catalysed by acetyl-CoA acyltransferase: Theos_1175, Theos_1530.
Step 17: Octanoyl-CoA => trans-Oct-2-enoyl-CoA. Octanoyl-CoA + FAD <=> trans-Oct-2-enoyl-CoA + FADH2 (R03777, EC 1.3.8.7). Catalysed by acyl-CoA dehydrogenase: Theos_1176, Theos_1509, Theos_2455.
Step 18: trans-Oct-2-enoyl-CoA <=> (S)-3-Hydroxyoctanoyl-CoA. Reaction R04746. No gene is listed for this step.
Step 19: (S)-3-Hydroxyoctanoyl-CoA <=> 3-Oxooctanoyl-CoA. (S)-3-Hydroxyoctanoyl-CoA + NAD+ <=> 3-Oxooctanoyl-CoA + NADH + H+ (R04745, EC 1.1.1.35). Catalysed by 3-hydroxyacyl-CoA dehydrogenase: Theos_1531.
Step 20: 3-Oxooctanoyl-CoA <=> Hexanoyl-CoA + Acetyl-CoA. Hexanoyl-CoA + Acetyl-CoA <=> CoA + 3-Oxooctanoyl-CoA (R04747, EC 2.3.1.16). Catalysed by acetyl-CoA acyltransferase: Theos_1175, Theos_1530.
Step 21: Hexanoyl-CoA => trans-Hex-2-enoyl-CoA. Hexanoyl-CoA + FAD <=> trans-Hex-2-enoyl-CoA + FADH2 (R04751, EC 1.3.8.7). Catalysed by acyl-CoA dehydrogenase: Theos_1176, Theos_1509, Theos_2455.
Step 22: trans-Hex-2-enoyl-CoA <=> (S)-Hydroxyhexanoyl-CoA. Reaction R04749. No gene is listed for this step.
Step 23: (S)-Hydroxyhexanoyl-CoA <=> 3-Oxohexanoyl-CoA. (S)-Hydroxyhexanoyl-CoA + NAD+ <=> 3-Oxohexanoyl-CoA + NADH + H+ (R04748, EC 1.1.1.35). Catalysed by 3-hydroxyacyl-CoA dehydrogenase: Theos_1531.
Step 24: 3-Oxohexanoyl-CoA <=> Butanoyl-CoA + Acetyl-CoA. Acetyl-CoA + Butanoyl-CoA <=> CoA + 3-Oxohexanoyl-CoA (R01177, EC 2.3.1.16, 2.3.1.9). Catalysed by acetyl-CoA C-acetyltransferase: Theos_0785; acetyl-CoA acyltransferase: Theos_1175, Theos_1530.
Step 25: Butanoyl-CoA => Crotonoyl-CoA. Butanoyl-CoA + FAD <=> FADH2 + Crotonoyl-CoA (R01175, EC 1.3.8.7). Catalysed by acyl-CoA dehydrogenase: Theos_1176, Theos_1509, Theos_2455.
Step 26: Crotonoyl-CoA <=> (S)-3-Hydroxybutanoyl-CoA. Reaction R03026. No gene is listed for this step.
Step 27: (S)-3-Hydroxybutanoyl-CoA <=> Acetoacetyl-CoA. (S)-3-Hydroxybutanoyl-CoA + NAD+ <=> Acetoacetyl-CoA + NADH + H+ (R01975, EC 1.1.1.35). Catalysed by 3-hydroxyacyl-CoA dehydrogenase: Theos_1531.
Step 28: Acetoacetyl-CoA <=> Acetyl-CoA. 2 Acetyl-CoA <=> CoA + Acetoacetyl-CoA (R00238, EC 2.3.1.16, 2.3.1.9). Catalysed by acetyl-CoA C-acetyltransferase: Theos_0785; acetyl-CoA acyltransferase: Theos_1175, Theos_1530.

Further reactions:
- Hexadecanoic acid <=> Palmitoyl-CoA. ATP + Hexadecanoic acid + CoA <=> AMP + Palmitoyl-CoA + Diphosphate (R01280, EC 6.2.1.3). Catalysed by long-chain-fatty-acid---CoA ligase: Theos_1388, Theos_1536, Theos_1668, Theos_1772, Theos_1789.
- Glutaryl-CoA => Crotonoyl-CoA. Glutaryl-CoA + FAD <=> FADH2 + Crotonoyl-CoA + CO2 (R02487, EC 1.3.8.6). Catalysed by glutaryl-CoA dehydrogenase: Theos_0564.
- Aldehyde <=> Fatty acid. Aldehyde + NAD+ + H2O <=> Fatty acid + NADH + H+ (R00631, EC 1.2.1.3). Catalysed by aldehyde dehydrogenase (NAD+): Theos_1541.

Modules complete in this genome:
- beta-Oxidation, acyl-CoA synthesis (M00086)
